Organism: Lysinibacter HNR, genome GCF_029760935.1 (Actinomycetota); 10 of 11 orthologous groups of one pathway present.

- Cdd, Cytidine deaminase (COG0295; EC 3.5.4.5): FrondiHNR_RS11390 (WP_279352895.1, 143 aa)
- SsnA, Cytosine deaminase (COG0402; EC 3.5.4.1): FrondiHNR_RS05115 (WP_279354170.1, 498 aa), FrondiHNR_RS05145 (WP_279354176.1, 362 aa)
- Upp, Uracil phosphoribosyltransferase (COG0035; EC 2.4.2.9): FrondiHNR_RS01480 (WP_279353485.1, 211 aa)
- PyrR, Uracil phosphoribosyltransferase (COG2065; EC 2.4.2.9): FrondiHNR_RS07275 (WP_279352125.1, 177 aa)
- Udk, Uridine kinase (COG0572; EC 2.7.1.48): FrondiHNR_RS05930 (WP_279354317.1, 183 aa)
- DeoA, Thymidine phosphorylase (COG0213; EC 2.4.2.4): FrondiHNR_RS11385 (WP_279352894.1, 430 aa)
- NrdB, Ribonucleotide reductase beta subunit (COG0208; EC 1.17.4.1): FrondiHNR_RS00865 (WP_279353372.1, 344 aa), FrondiHNR_RS11845 (WP_279352980.1, 324 aa)
- NrdA, Ribonucleotide reductase alpha subunit (COG0209; EC 1.17.4.1): FrondiHNR_RS11850 (WP_279354554.1, 701 aa)
- Tdk, Thymidine kinase (COG1435; EC 2.7.1.21): FrondiHNR_RS10030 (WP_279352633.1, 202 aa)
- URH1, Pyrimidine-specific ribonucleoside hydrolase (COG1957; EC 3.2.2.8): FrondiHNR_RS00425 (WP_279353289.1, 314 aa), FrondiHNR_RS02275 (WP_279353628.1, 322 aa), FrondiHNR_RS04955 (WP_279354140.1, 327 aa)
Not found in this genome: Udp (COG2820)

Pathway or system: Pyrimidine salvage.
